RNA processing > RNA surveillance > mRNA deadenylation-dependent decay > exoribonuclease (SOV)
Malus domestica, MapMan bin assignment (PLAZA 5.0)

Identifier: 16.4.2.7
Parent bin: RNA processing > RNA surveillance > mRNA deadenylation-dependent decay

Genes assigned to this bin (2):
- MD08G1168200
- MD15G1353600
